MapMan bin: RNA biosynthesis > RNA polymerase II-dependent transcription
Species: Oryza sativa Kitaake
Database: MapMan bin assignment (PLAZA 5.0)
Identifier: 15.3
Parent bin: RNA biosynthesis
Child terms with annotated genes: RNA biosynthesis > RNA polymerase II-dependent transcription > RNA polymerase-II assembly and nuclear import (6); RNA biosynthesis > RNA polymerase II-dependent transcription > RNA polymerase-II phosphorylation/dephosphorylation (13); RNA biosynthesis > RNA polymerase II-dependent transcription > transcription initiation (34); RNA biosynthesis > RNA polymerase II-dependent transcription > transcription co-activation (91); RNA biosynthesis > RNA polymerase II-dependent transcription > transcription elongation (23); RNA biosynthesis > RNA polymerase II-dependent transcription > transcription termination (8); RNA biosynthesis > RNA polymerase II-dependent transcription > upstream transcription pausing (2)

RNA biosynthesis > RNA polymerase II-dependent transcription > RNA polymerase-II assembly and nuclear import (6):
- OsKitaake02g206300
- OsKitaake03g154900
- OsKitaake03g170800
- OsKitaake03g314400
- OsKitaake05g022500
- OsKitaake05g025200

RNA biosynthesis > RNA polymerase II-dependent transcription > RNA polymerase-II phosphorylation/dephosphorylation (13):
OsKitaake01g250800 OsKitaake01g271000 OsKitaake01g405300 OsKitaake01g478700 OsKitaake02g262600 OsKitaake03g415200 OsKitaake04g204100 OsKitaake05g147900 OsKitaake05g148400 OsKitaake07g069200 OsKitaake08g174700 OsKitaake11g038400 OsKitaake12g130400

RNA biosynthesis > RNA polymerase II-dependent transcription > transcription initiation (34):
OsKitaake01g287000, OsKitaake01g342100, OsKitaake01g444000, OsKitaake01g488600, OsKitaake02g021200, OsKitaake02g048900, OsKitaake03g059200, OsKitaake03g113300, OsKitaake03g330900, OsKitaake04g192700, OsKitaake04g311200, OsKitaake05g006300, OsKitaake05g006900, OsKitaake05g032800, OsKitaake05g065900, OsKitaake05g099300, OsKitaake05g149600, OsKitaake05g197200, OsKitaake05g222100, OsKitaake06g050900, OsKitaake07g028300, OsKitaake07g200000, OsKitaake08g119600, OsKitaake08g121800, OsKitaake08g138100,
OsKitaake09g177300, OsKitaake10g043900, OsKitaake10g086200, OsKitaake10g143400, OsKitaake11g022300, OsKitaake11g022400, OsKitaake11g131300, OsKitaake11g158900, OsKitaake12g032300

RNA biosynthesis > RNA polymerase II-dependent transcription > transcription co-activation (91):
- OsKitaake01g012300
- OsKitaake01g022200
- OsKitaake01g116700
- OsKitaake01g128700
- OsKitaake01g156900
- OsKitaake01g180300
- OsKitaake01g183900
- OsKitaake01g260900
- OsKitaake01g279700
- OsKitaake01g398500
- OsKitaake01g406600
- OsKitaake01g450000
- OsKitaake01g486100
- OsKitaake02g024401
- OsKitaake02g069700
- OsKitaake02g073100
- OsKitaake02g270900
- OsKitaake02g298500
- OsKitaake02g319300
- OsKitaake02g322500
- OsKitaake03g096800
- OsKitaake03g188000
- OsKitaake03g213000
- OsKitaake03g220700
- OsKitaake03g228000
- OsKitaake03g250200
- OsKitaake03g268300
- OsKitaake03g277400
- OsKitaake03g340100
- OsKitaake03g348800
- OsKitaake04g011600
- OsKitaake04g062700
- OsKitaake04g106100
- OsKitaake04g285000
- OsKitaake04g292700
- OsKitaake04g296100
- OsKitaake05g006100
- OsKitaake05g042000
- OsKitaake05g109700
- OsKitaake05g125400
- OsKitaake05g127000
- OsKitaake05g127300
- OsKitaake05g161600
- OsKitaake05g179900
- OsKitaake06g025400
- OsKitaake06g080700
- OsKitaake06g232000
- OsKitaake06g234200
- OsKitaake06g294500
- OsKitaake07g043400
- OsKitaake07g067500
- OsKitaake07g071800
- OsKitaake07g080200
- OsKitaake07g107500
- OsKitaake07g226900
- OsKitaake07g248300
- OsKitaake07g250200
- OsKitaake07g252700
- OsKitaake07g259700
- OsKitaake07g275800
- OsKitaake08g023100
- OsKitaake08g117000
- OsKitaake08g127400
- OsKitaake08g188400
- OsKitaake08g253600
- OsKitaake09g034666
- OsKitaake09g041800
- OsKitaake09g044700
- OsKitaake09g095800
- OsKitaake09g108800
- OsKitaake09g116800
- OsKitaake09g155700
- OsKitaake09g172700
- OsKitaake09g181400
- OsKitaake10g082500
- OsKitaake10g096600
- OsKitaake10g107300
- OsKitaake10g147400
- OsKitaake10g181900
- OsKitaake10g183600
- OsKitaake10g194200
- OsKitaake10g207900
- OsKitaake11g245400
- OsKitaake12g082500
- OsKitaake12g082600
- OsKitaake12g100300
- OsKitaake12g186200
- OsKitaake12g189100
- OsKitaake12g189400
- OsKitaake12g210800
- OsKitaake12g226300

RNA biosynthesis > RNA polymerase II-dependent transcription > transcription elongation (23):
- OsKitaake03g389500
- OsKitaake12g188700
- OsKitaake11g113500
- OsKitaake08g196800
- OsKitaake07g190600
- OsKitaake07g234900
- OsKitaake02g349400
- OsKitaake12g162900
- OsKitaake03g280200
- OsKitaake07g080500
- OsKitaake03g135200
- OsKitaake01g032400
- OsKitaake06g193400
- OsKitaake04g175100
- OsKitaake03g078200
- OsKitaake07g006700
- OsKitaake08g037500
- OsKitaake11g222100
- OsKitaake06g227900
- OsKitaake06g074700
- OsKitaake03g344200
- OsKitaake07g139300
- OsKitaake05g197700

RNA biosynthesis > RNA polymerase II-dependent transcription > transcription termination (8):
OsKitaake01g051900 OsKitaake03g064600 OsKitaake10g120600 OsKitaake09g151200 OsKitaake09g153600 OsKitaake06g206200 OsKitaake02g080300 OsKitaake12g132400

RNA biosynthesis > RNA polymerase II-dependent transcription > upstream transcription pausing (2):
- OsKitaake02g083900
- OsKitaake06g203300
